2025884.3 (emmamglass/ProbioticsAndWomensHealth): genome-scale metabolic model of Aggregatibacter kilianii
File 2025884.3.sbml in the GitHub repository emmamglass/ProbioticsAndWomensHealth.

The model has 1067 reactions, 1119 metabolites and 777 genes. Metabolites by compartment: cytosol 1073, extracellular 46.
The model file names no subsystems; reactions are grouped by the subsystem or pathway that their identifiers have in BiGG, VMH, KEGG or MetaCyc, so a group may be only a fragment of its pathway.

Subsystems (reactions, genes):
- Reactions with no subsystem: 100, 85
- Purine metabolism: 75, 75
- Pyrimidine metabolism: 65, 48
- Exchange and demand reactions: 47, 0
- Fatty acid biosynthesis: 42, 21
- Transport: 39, 0
- Ubiquinone and other terpenoid-quinone biosynthesis: 30, 35
- Glycolysis / Gluconeogenesis: 28, 34
- Cysteine and methionine metabolism: 23, 23
- Amino sugar and nucleotide sugar metabolism: 21, 18
- Lipopolysaccharide biosynthesis: 21, 25
- Glycine, serine and threonine metabolism: 21, 26
- Metabolism of xenobiotics by cytochrome P450: 20, 4
- Phenylalanine, tyrosine and tryptophan biosynthesis: 19, 23
- Pentose phosphate pathway: 18, 24
- Folate biosynthesis: 17, 16
- Porphyrin and chlorophyll metabolism: 17, 25
- Valine, leucine and isoleucine biosynthesis: 17, 12
- Nicotinate and nicotinamide metabolism: 17, 17
- Alanine, aspartate and glutamate metabolism: 17, 20
- One carbon pool by folate: 15, 12
- Arginine and proline metabolism: 14, 18
- Starch and sucrose metabolism: 13, 18
- Vitamin B6 metabolism: 13, 9
- Pantothenate and CoA biosynthesis: 13, 13
- Glycerophospholipid metabolism: 12, 14
- Galactose metabolism: 12, 9
- Terpenoid backbone biosynthesis: 12, 10
- Methane metabolism: 11, 18
- Valine, leucine and isoleucine degradation: 11, 4
- Fructose and mannose metabolism: 10, 18
- Pyruvate metabolism: 10, 17
- Histidine metabolism: 10, 12
- Riboflavin metabolism: 10, 15
- Lysine biosynthesis: 10, 12
- Glutathione metabolism: 9, 9
- Phenylalanine metabolism: 9, 17
- Thiamine metabolism: 9, 10
- Drug metabolism - other enzymes: 9, 7
- Inositol phosphate metabolism: 8, 10
- Selenocompound metabolism: 8, 19
- Sulfur metabolism: 8, 8
- Peptidoglycan biosynthesis: 8, 10
- Biotin metabolism: 7, 12
- Citrate cycle (TCA cycle): 7, 15
- Glyoxylate and dicarboxylate metabolism: 7, 15
- Fatty acid elongation: 7, 1
- Glucosinolate biosynthesis: 6, 1
- Benzoate degradation: 6, 6
- Glycerolipid metabolism: 5, 8
- Chloroalkane and chloroalkene degradation: 5, 4
- Chlorocyclohexane and chlorobenzene degradation: 5, 3
- Propanoate metabolism: 4, 5
- Drug metabolism - cytochrome P450: 4, 4
- Aminobenzoate degradation: 4, 7
- beta-Alanine metabolism: 4, 3
- Tryptophan metabolism: 4, 7
- Streptomycin biosynthesis: 4, 10
- Monoterpenoid biosynthesis: 4, 1
- Sphingolipid metabolism: 3, 4
- Lipoic acid metabolism: 3, 2
- Pentose and glucuronate interconversions: 3, 3
- D-Glutamine and D-glutamate metabolism: 3, 4
- Nitrogen metabolism: 3, 12
- Cyanoamino acid metabolism: 3, 3
- Phenylpropanoid biosynthesis: 3, 3
- Tyrosine metabolism: 3, 5
- Taurine and hypotaurine metabolism: 3, 3
- Ascorbate and aldarate metabolism: 3, 5
- Nitrotoluene degradation: 3, 3
- molybdenum cofactor biosynthesis: 2, 8
- D-Alanine metabolism: 2, 3
- Butanoate metabolism: 2, 2
- Naphthalene degradation: 2, 2
- Fatty Acid Degradation: 2, 3
- Limonene and pinene degradation: 2, 2
- Biosynthesis of ansamycins: 2, 4
- Carbon fixation in photosynthetic organisms: 2, 4
- Toluene degradation: 2, 1
- glycerol degradation V: 1, 2
- Steroid hormone biosynthesis: 1, 2
- C5-Branched dibasic acid metabolism: 1, 2
- superpathway of seleno-compound metabolism: 1, 2
- pyruvate fermentation to acetate and lactate I: 1, 3
- Biosynthesis of unsaturated fatty acids: 1, 2
- Caprolactam degradation: 1, 2
- superpathway of (Kdo)2-lipid A biosynthesis: 1, 1
- Lysine degradation: 1, 1
- ribose phosphorylation: 1, 1
- Kdo transfer to lipid IVA III (Chlamydia): 1, 3
- lactose degradation II: 1, 1
- Polycyclic aromatic hydrocarbon degradation: 1, 1
- unsaturated, even numbered fatty acid beta-oxidation: 1, 1
- Xylene degradation: 1, 2
- Retinol metabolism: 1, 1
- enterobacterial common antigen biosynthesis: 1, 2
- Polyketide sugar unit biosynthesis: 1, 1
- superpathway of cytosolic glycolysis (plants), pyruvate dehydrogenase and TCA cycle: 1, 3
- Glycosphingolipid biosynthesis - ganglio series: 1, 1
- citrate lyase activation: 1, 1
- cyanate degradation: 1, 2
- N-Glycan biosynthesis: 1, 2
- Styrene degradation: 1, 2
- base-degraded thiamine salvage: 1, 1
- dTDP-3-acetamido-alpha-D-fucose biosynthesis: 1, 1
- rubber biosynthesis: 1, 0
- iron reduction and absorption: 1, 0
- nitrate reduction I (denitrification): 1, 0
- 9-decynoate biosynthesis: 1, 0
- oleoresin monoterpene volatiles biosynthesis: 1, 0
- L-lysine biosynthesis I: 1, 0
- poly(ribitol phosphate) wall teichoic acid biosynthesis I (B. subtilis): 1, 0
- L-methionine biosynthesis IV (archaea): 1, 0
- nitrogen fixation I (ferredoxin): 1, 0

Biomass reaction Biomass Reaction: 0.4 Protein biosynthesis + 0.15 RNA transcription + 0.05 DNA replication + 0.05 Lipid + 0.2 Cell Wall polymer + 0.2 Cofactor Pool + 20 H2O + 20 ATP => Biomass + 20 ADP + 20 Phosphate